L-valine degradation in Oreochromis aureus

Class: Amino-acid degradation. Proteins placed by automatic annotation (unreviewed entries).

Member: 3-hydroxyisobutyrate dehydrogenase (EC 1.1.1.31). Genes: hibadhb (A0A668TC93), hibadha (A0A668UK40)
  3-hydroxy-2-methylpropanoate + NAD(+) = 2-methyl-3-oxopropanoate + NADH + H(+) [RHEA:17681]
Member: 3-hydroxyisobutyryl-CoA hydrolase (EC 3.1.2.4). Genes: hibch (A0A668SW25)
  3-hydroxy-2-methylpropanoyl-CoA + H2O = 3-hydroxy-2-methylpropanoate + CoA + H(+) [RHEA:20888]
